Organism: Clostridium estertheticum. Proteins placed by automatic annotation (unreviewed entries).

Sub-pathway: L-valine from pyruvate
Step 1 of 4: acetolactate synthase (EC 2.2.1.6). Genes: A7L45_09410 (A0A1J0GFW8), A7L45_09405 (A0A1J0GFX3), A7L45_16690 (A0A1J0GJT8), A7L45_17190 (A0A1J0GK67), A7L45_16700 (A0A1J0GPA9)
  2 pyruvate + H(+) = (2S)-2-acetolactate + CO2 [RHEA:25249]
Step 2 of 4: ketol-acid reductoisomerase (NADP(+)) (EC 1.1.1.86); ketol-acid reductoisomerase [NAD(P)(+)] (EC 1.1.1.383). Genes: ilvC (A7L45_16695, A0A1J0GJM0)
  (2R)-2,3-dihydroxy-3-methylbutanoate + NADP(+) = (2S)-2-acetolactate + NADPH + H(+) [RHEA:22068]
  (2R,3R)-2,3-dihydroxy-3-methylpentanoate + NADP(+) = (S)-2-ethyl-2-hydroxy-3-oxobutanoate + NADPH + H(+) [RHEA:13493]
Step 3 of 4: dihydroxy-acid dehydratase (EC 4.2.1.9). Genes: ilvD (A7L45_06195, A0A1J0GED1)
  (2R,3R)-2,3-dihydroxy-3-methylpentanoate = (S)-3-methyl-2-oxopentanoate + H2O [RHEA:27694]
  (2R)-2,3-dihydroxy-3-methylbutanoate = 3-methyl-2-oxobutanoate + H2O [RHEA:24809]
Step 4 of 4: branched-chain-amino-acid transaminase (EC 2.6.1.42). Genes: A7L45_01495 (A0A1J0GCW4)
  L-isoleucine + 2-oxoglutarate = (S)-3-methyl-2-oxopentanoate + L-glutamate [RHEA:24801]
  L-leucine + 2-oxoglutarate = 4-methyl-2-oxopentanoate + L-glutamate [RHEA:18321]
  L-valine + 2-oxoglutarate = 3-methyl-2-oxobutanoate + L-glutamate [RHEA:24813]

Pathway: L-valine biosynthesis (amino-acid biosynthesis) in Clostridium estertheticum.
